L-homocysteine biosynthesis in candidate division MSBL1 archaeon SCGC-AAA259J03

Class: Amino-acid biosynthesis. Proteins placed by automatic annotation (unreviewed entries).

Sub-pathway: L-homocysteine from S-adenosyl-L-homocysteine
Step 1 of 1: adenosylhomocysteinase (EC 3.13.2.1). Genes: ahcY (AKJ39_03050, A0A656YW85)
  S-adenosyl-L-homocysteine + H2O = L-homocysteine + adenosine [RHEA:21708]
